Thymidylate biosynthesis in Nitrospirillum amazonense CBAmc

Genome GCF_000730165.1 (Alphaproteobacteria); 4 of 7 orthologous groups present.

- Dcd, dCTP deaminase (COG0717; EC 3.5.4.13): Y958_RS20780 (WP_088873773.1, 184 aa)
- Dut, dUTP pyrophosphatase (dUTPase) (COG0756; EC 3.6.1.23): Y958_RS12980 (WP_186291189.1, 155 aa)
- ThyA, Thymidylate synthase (COG0207; EC 2.1.1.45): Y958_RS00740 (WP_088870511.1, 340 aa), Y958_RS10400 (WP_088871920.1, 296 aa)
- Tmk, Thymidylate kinase (COG0125; EC 2.7.4.9): Y958_RS17910 (WP_088873328.1, 214 aa)
Not found in this genome: NrdD (COG1328), Dut2 (COG4508), ThyX (COG1351)
